EMBL GEMs Actinoalloteichus hymeniacidonis HPA177 T DSM 45092 T: Tyrosine metabolism
Organism: Actinoalloteichus hymeniacidonis HPA177 T DSM 45092 T
6 reactions and 3 genes.
The model file names no subsystems; reactions are grouped by the subsystem or pathway that their identifiers have in BiGG, VMH, KEGG or MetaCyc, so a group may be only a fragment of its pathway.

1. 4 Hydroxyphenylpyruvateoxygen oxidoreductase (34HPPOR), EC 1.13.11.27
   3-(4-Hydroxyphenyl)pyruvate + O2 → CO2 + Homogentisate  (cytosol)
   Genes: WP_069853253.1

2. Homogentisateoxygen 1 2 oxidoreductase  decyclizing (HGNTOR), EC 1.13.11.5
   O2 + Homogentisate → H+ + 4 Maleylacetoacetate  (cytosol)

3. Maleylacetoacetate isomerase (MACACI), EC 5.2.1.2
   4 Maleylacetoacetate → 4 Fumarylacetoacetate  (cytosol)

4. Fumarylacetoacetase (FUMAC), EC 3.7.1.2
   H2O + 4 Fumarylacetoacetate → Acetoacetate + Fumarate + H+  (cytosol)
   Genes: WP_069845738.1

5. 5 carboxymethyl 2 hydroxymuconate delta isomerase (5CM2HMUDI), EC 5.3.3.10
   5-Carboxymethyl-2-hydroxymuconate → 5-Carboxy-2-oxohept-3-enedioate  (cytosol)

6. 2-hydroxyhepta-2,4-diene-1,7-dioate isomerase (HHDDI)
   2-Hydroxyhepta-2-4-dienedioate ⇌ 2-Oxohept-3-ene-1,7-dioate  (cytosol)
   Genes: WP_069853514.1